Transport reactions in Haemonchus contortus (part 11 of 15)
Subsystem of Haecon_GEMv0.0 (haecon-GEM), a genome-scale metabolic model of Haemonchus contortus. It holds 3417 reactions and 175 genes.

2483. Transport of CysLeuThr, Extracellular
   H+ [extracellular] + Cystyl-Leucyl-Threonine [extracellular] <=> H+ [cytosol] + Cystyl-Leucyl-Threonine [cytosol]
   Genes: V3C99_005060

2484. Transport of CysSerMet, Extracellular
   H+ [extracellular] + Cystyl-Seryl-Methionine [extracellular] <=> H+ [cytosol] + Cystyl-Seryl-Methionine [cytosol]
   Genes: V3C99_005060

2485. Transport of CysTyrAsn, Extracellular
   H+ [extracellular] + Cystyl-Tyrosyl-Asparagine [extracellular] <=> H+ [cytosol] + Cystyl-Tyrosyl-Asparagine [cytosol]
   Genes: V3C99_005060

2486. Transport of GlnAsnGln, Extracellular
   H+ [extracellular] + Glutaminyl-Asparaginyl-Glutamine [extracellular] <=> H+ [cytosol] + Glutaminyl-Asparaginyl-Glutamine [cytosol]
   Genes: V3C99_005060

2487. Transport of GlnHisHis, Extracellular
   H+ [extracellular] + Glutaminyl-Histidyl-Histidine [extracellular] <=> H+ [cytosol] + Glutaminyl-Histidyl-Histidine [cytosol]
   Genes: V3C99_005060

2488. Transport of GlnHisLys, Extracellular
   H+ [extracellular] + Glutaminyl-Histidyl-Lysine [extracellular] <=> H+ [cytosol] + Glutaminyl-Histidyl-Lysine [cytosol]
   Genes: V3C99_005060

2489. Transport of GlnLysLys, Extracellular
   H+ [extracellular] + Glutaminyl-Lysyl-Lysine [extracellular] <=> H+ [cytosol] + Glutaminyl-Lysyl-Lysine [cytosol]
   Genes: V3C99_005060

2490. Transport of GlnLysTrp, Extracellular
   H+ [extracellular] + Glutaminyl-Lysyl-Tryptophan [extracellular] <=> H+ [cytosol] + Glutaminyl-Lysyl-Tryptophan [cytosol]
   Genes: V3C99_005060

2491. Transport of GlnProGlu, Extracellular
   H+ [extracellular] + Glutaminyl-Prolyl-Glutamate [extracellular] <=> H+ [cytosol] + Glutaminyl-Prolyl-Glutamate [cytosol]
   Genes: V3C99_005060

2492. Transport of GlnTrpGlu, Extracellular
   H+ [extracellular] + Glutaminyl-Tryptophanyl-Glutamate [extracellular] <=> H+ [cytosol] + Glutaminyl-Tryptophanyl-Glutamate [cytosol]
   Genes: V3C99_005060

2493. Transport of GlnTyrLeu, Extracellular
   H+ [extracellular] + Glutaminyl-Tyrosyl-Leucine [extracellular] <=> H+ [cytosol] + Glutaminyl-Tyrosyl-Leucine [cytosol]
   Genes: V3C99_005060

2494. Transport of GluArgLeu, Extracellular
   H+ [extracellular] + Glutaminyl-Arginyl-Leucine [extracellular] <=> H+ [cytosol] + Glutaminyl-Arginyl-Leucine [cytosol]
   Genes: V3C99_005060

2495. Transport of GluAsnLeu, Extracellular
   H+ [extracellular] + Glutaminyl-Asparaginyl-Leucine [extracellular] <=> H+ [cytosol] + Glutaminyl-Asparaginyl-Leucine [cytosol]
   Genes: V3C99_005060

2496. Transport of GluGlu, Extracellular
   H+ [extracellular] + Glutamyl-Glutamate [extracellular] <=> H+ [cytosol] + Glutamyl-Glutamate [cytosol]
   Genes: V3C99_005060

2497. Transport of GluIleLys, Extracellular
   H+ [extracellular] + Glutamyl-Isoleucyl-Lysine [extracellular] <=> H+ [cytosol] + Glutamyl-Isoleucyl-Lysine [cytosol]
   Genes: V3C99_005060

2498. Transport of GluLeu, Extracellular
   H+ [extracellular] + Glutamyl-Leucine [extracellular] <=> H+ [cytosol] + Glutamyl-Leucine [cytosol]
   Genes: V3C99_005060

2499. Transport of GluMet, Extracellular
   H+ [extracellular] + Glutamyl-Methionine [extracellular] <=> H+ [cytosol] + Glutamyl-Methionine [cytosol]
   Genes: V3C99_005060

2500. Transport of GluMetHis, Extracellular
   H+ [extracellular] + Glutamyl-Methioninyl-Histidine [extracellular] <=> H+ [cytosol] + Glutamyl-Methioninyl-Histidine [cytosol]
   Genes: V3C99_005060

2501. Transport of GluThr, Extracellular
   H+ [extracellular] + Glutamyl-Threonine [extracellular] <=> H+ [cytosol] + Glutamyl-Threonine [cytosol]
   Genes: V3C99_005060

2502. Transport of GluThrLys, Extracellular
   H+ [extracellular] + Glutamyl-Threonyl-Lysine [extracellular] <=> H+ [cytosol] + Glutamyl-Threonyl-Lysine [cytosol]
   Genes: V3C99_005060

2503. Transport of GluTrpAla, Extracellular
   H+ [extracellular] + Glutamyl-Tryptophanyl-Alanine [extracellular] <=> H+ [cytosol] + Glutamyl-Tryptophanyl-Alanine [cytosol]
   Genes: V3C99_005060

2504. Transport of GlyHisAsn, Extracellular
   H+ [extracellular] + Glycyl-Histidyl-Asparagine [extracellular] <=> H+ [cytosol] + Glycyl-Histidyl-Asparagine [cytosol]
   Genes: V3C99_005060

2505. Transport of GlyHisLys, Extracellular
   H+ [extracellular] + Glycyl-Histidyl-Lysine [extracellular] <=> H+ [cytosol] + Glycyl-Histidyl-Lysine [cytosol]
   Genes: V3C99_005060

2506. Transport of GlyLysCys, Extracellular
   H+ [extracellular] + Glycyl-Lysyl-Cysteine [extracellular] <=> H+ [cytosol] + Glycyl-Lysyl-Cysteine [cytosol]
   Genes: V3C99_005060

2507. Transport of GlyLysPhe, Extracellular
   H+ [extracellular] + Glycyl-Lysyl-Phenylalanine [extracellular] <=> H+ [cytosol] + Glycyl-Lysyl-Phenylalanine [cytosol]
   Genes: V3C99_005060

2508. Transport of GlyTyrLys, Extracellular
   H+ [extracellular] + Glycyl-Tyrosyl-Lysine [extracellular] <=> H+ [cytosol] + Glycyl-Tyrosyl-Lysine [cytosol]
   Genes: V3C99_005060

2509. Transport of GlyValHis, Extracellular
   H+ [extracellular] + Glycyl-Valyl-Histidine [extracellular] <=> H+ [cytosol] + Glycyl-Valyl-Histidine [cytosol]
   Genes: V3C99_005060

2510. Transport of HisArgCys, Extracellular
   H+ [extracellular] + Histidyl-Arginyl-Cysteine [extracellular] <=> H+ [cytosol] + Histidyl-Arginyl-Cysteine [cytosol]
   Genes: V3C99_005060

2511. Transport of HisArgSer, Extracellular
   H+ [extracellular] + Histidyl-Arginyl-Serine [extracellular] <=> H+ [cytosol] + Histidyl-Arginyl-Serine [cytosol]
   Genes: V3C99_005060

2512. Transport of HisAsp, Extracellular
   H+ [extracellular] + Histidyl-Aspartate [extracellular] <=> H+ [cytosol] + Histidyl-Aspartate [cytosol]
   Genes: V3C99_005060

2513. Transport of HisCysCys, Extracellular
   H+ [extracellular] + Histidyl-Cystyl-Cysteine [extracellular] <=> H+ [cytosol] + Histidyl-Cystyl-Cysteine [cytosol]
   Genes: V3C99_005060

2514. Transport of HisGlnAla, Extracellular
   H+ [extracellular] + Histidyl-Glutaminyl-Alanine [extracellular] <=> H+ [cytosol] + Histidyl-Glutaminyl-Alanine [cytosol]
   Genes: V3C99_005060

2515. Transport of HisGlu, Extracellular
   H+ [extracellular] + Histidyl-Glutamate [extracellular] <=> H+ [cytosol] + Histidyl-Glutamate [cytosol]
   Genes: V3C99_005060

2516. Transport of HisGluGln, Extracellular
   H+ [extracellular] + Histidyl-Glutamyl-Glutamine [extracellular] <=> H+ [cytosol] + Histidyl-Glutamyl-Glutamine [cytosol]
   Genes: V3C99_005060

2517. Transport of HisGlyLys, Extracellular
   H+ [extracellular] + Histidyl-Lysyl-Lysine [extracellular] <=> H+ [cytosol] + Histidyl-Lysyl-Lysine [cytosol]
   Genes: V3C99_005060

2518. Transport of HisHisLys, Extracellular
   H+ [extracellular] + Histidyl-Histidyl-Lysine [extracellular] <=> H+ [cytosol] + Histidyl-Histidyl-Lysine [cytosol]
   Genes: V3C99_005060

2519. Transport of HisLysAla, Extracellular
   H+ [extracellular] + Histidyl-Lysyl-Alanine [extracellular] <=> H+ [cytosol] + Histidyl-Lysyl-Alanine [cytosol]
   Genes: V3C99_005060

2520. Transport of HisLysGlu, Extracellular
   H+ [extracellular] + Histidyl-Lysyl-Glutamate [extracellular] <=> H+ [cytosol] + Histidyl-Lysyl-Glutamate [cytosol]
   Genes: V3C99_005060

2521. Transport of HisLysIle, Extracellular
   H+ [extracellular] + Histidyl-Lysyl-Isoleucine [extracellular] <=> H+ [cytosol] + Histidyl-Lysyl-Isoleucine [cytosol]
   Genes: V3C99_005060

2522. Transport of HisLysThr, Extracellular
   H+ [extracellular] + Histidyl-Lysyl-Threonine [extracellular] <=> H+ [cytosol] + Histidyl-Lysyl-Threonine [cytosol]
   Genes: V3C99_005060

2523. Transport of HisLysVal, Extracellular
   H+ [extracellular] + Histidyl-Lysyl-Valine [extracellular] <=> H+ [cytosol] + Histidyl-Lysyl-Valine [cytosol]
   Genes: V3C99_005060

2524. Transport of HisMet, Extracellular
   H+ [extracellular] + Histidyl-Methionine [extracellular] <=> H+ [cytosol] + Histidyl-Methionine [cytosol]
   Genes: V3C99_005060

2525. Transport of HisMetGln, Extracellular
   H+ [extracellular] + Histidyl-Methionyl-Glutamine [extracellular] <=> H+ [cytosol] + Histidyl-Methionyl-Glutamine [cytosol]
   Genes: V3C99_005060

2526. Transport of HisPheArg, Extracellular
   H+ [extracellular] + Histidyl-Phenylalanyl-Arginine [extracellular] <=> H+ [cytosol] + Histidyl-Phenylalanyl-Arginine [cytosol]
   Genes: V3C99_005060

2527. Transport of HisProLys, Extracellular
   H+ [extracellular] + Histidyl-Prolyl-Lysine [extracellular] <=> H+ [cytosol] + Histidyl-Prolyl-Lysine [cytosol]
   Genes: V3C99_005060

2528. Transport of HisTrpHis, Extracellular
   H+ [extracellular] + Histidyl-Tryptophanyl-Histidine [extracellular] <=> H+ [cytosol] + Histidyl-Tryptophanyl-Histidine [cytosol]
   Genes: V3C99_005060

2529. Transport of IleArgIle, Extracellular
   H+ [extracellular] + Isoleucyl-Arginyl-Isoleucine [extracellular] <=> H+ [cytosol] + Isoleucyl-Arginyl-Isoleucine [cytosol]
   Genes: V3C99_005060

2530. Transport of IleAsnHis, Extracellular
   H+ [extracellular] + Isoleucyl-Asparaginyl-Histidine [extracellular] <=> H+ [cytosol] + Isoleucyl-Asparaginyl-Histidine [cytosol]
   Genes: V3C99_005060

2531. Transport of IleAsp, Extracellular
   H+ [extracellular] + Isolecyl-Aspartate [extracellular] <=> H+ [cytosol] + Isolecyl-Aspartate [cytosol]
   Genes: V3C99_005060

2532. Transport of IleGlnGlu, Extracellular
   H+ [extracellular] + Isolecyl-Glutaminyl-Glutamate [extracellular] <=> H+ [cytosol] + Isolecyl-Glutaminyl-Glutamate [cytosol]
   Genes: V3C99_005060

2533. Transport of IleGlyArg, Extracellular
   H+ [extracellular] + Isolecyl-Glycyl-Arginine [extracellular] <=> H+ [cytosol] + Isolecyl-Glycyl-Arginine [cytosol]
   Genes: V3C99_005060

2534. Transport of IleProLys, Extracellular
   H+ [extracellular] + Isolecyl-Prolyl-Lysine [extracellular] <=> H+ [cytosol] + Isolecyl-Prolyl-Lysine [cytosol]
   Genes: V3C99_005060

2535. Transport of IleSerArg, Extracellular
   H+ [extracellular] + Isolecyl-Seryl-Arginine [extracellular] <=> H+ [cytosol] + Isolecyl-Seryl-Arginine [cytosol]
   Genes: V3C99_005060

2536. Transport of IleTrpTyr, Extracellular
   H+ [extracellular] + Isolecyl-Tryptophanyl-Tyrosine [extracellular] <=> H+ [cytosol] + Isolecyl-Tryptophanyl-Tyrosine [cytosol]
   Genes: V3C99_005060

2537. Transport of LeuAlaArg, Extracellular
   H+ [extracellular] + Leucyl-Alanyl-Arginine [extracellular] <=> H+ [cytosol] + Leucyl-Alanyl-Arginine [cytosol]
   Genes: V3C99_005060

2538. Transport of LeuAsnAsp, Extracellular
   H+ [extracellular] + Leucyl-Asparaginyl-Aspartate [extracellular] <=> H+ [cytosol] + Leucyl-Asparaginyl-Aspartate [cytosol]
   Genes: V3C99_005060

2539. Transport of LeuAspLys, Extracellular
   H+ [extracellular] + Leucyl-Aspartyl-Lysine [extracellular] <=> H+ [cytosol] + Leucyl-Aspartyl-Lysine [cytosol]
   Genes: V3C99_005060

2540. Transport of LeuLeuTrp, Extracellular
   H+ [extracellular] + Leucyl-Leucyl-Tryptophan [extracellular] <=> H+ [cytosol] + Leucyl-Leucyl-Tryptophan [cytosol]
   Genes: V3C99_005060

2541. Transport of LeuPro, Extracellular
   H+ [extracellular] + Leucyl-Proline [extracellular] <=> H+ [cytosol] + Leucyl-Proline [cytosol]
   Genes: V3C99_005060

2542. Transport of LeuProArg, Extracellular
   H+ [extracellular] + Leucyl-Prolyl-Arginine [extracellular] <=> H+ [cytosol] + Leucyl-Prolyl-Arginine [cytosol]
   Genes: V3C99_005060

2543. Transport of LeuSerTrp, Extracellular
   H+ [extracellular] + Leucyl-Seryl-Tryptophan [extracellular] <=> H+ [cytosol] + Leucyl-Seryl-Tryptophan [cytosol]
   Genes: V3C99_005060

2544. Transport of LeuTrp, Extracellular
   H+ [extracellular] + Leucyl-Tryptophan [extracellular] <=> H+ [cytosol] + Leucyl-Tryptophan [cytosol]
   Genes: V3C99_005060

2545. Transport of LeuTrpArg, Extracellular
   H+ [extracellular] + Leucyl-Tryptophanyl-Arginine [extracellular] <=> H+ [cytosol] + Leucyl-Tryptophanyl-Arginine [cytosol]
   Genes: V3C99_005060

2546. Transport of Leutyrtyr, Extracellular
   H+ [extracellular] + Leucyl-Tyrosyl-Tyrosine [extracellular] <=> H+ [cytosol] + Leucyl-Tyrosyl-Tyrosine [cytosol]
   Genes: V3C99_005060

2547. Transport of LeuVal, Extracellular
   H+ [extracellular] + Leucyl-Valine [extracellular] <=> H+ [cytosol] + Leucyl-Valine [cytosol]
   Genes: V3C99_005060

2548. Transport of LysArgLeu, Extracellular
   H+ [extracellular] + Lysyl-Arginyl-Leucine [extracellular] <=> H+ [cytosol] + Lysyl-Arginyl-Leucine [cytosol]
   Genes: V3C99_005060

2549. Transport of LysCysHis, Extracellular
   H+ [extracellular] + Lysyl-Cysteinyl-Histidine [extracellular] <=> H+ [cytosol] + Lysyl-Cysteinyl-Histidine [cytosol]
   Genes: V3C99_005060

2550. Transport of LysGlnPhe, Extracellular
   H+ [extracellular] + Lysyl-Glutaminyl-Phenylalanine [extracellular] <=> H+ [cytosol] + Lysyl-Glutaminyl-Phenylalanine [cytosol]
   Genes: V3C99_005060

2551. Transport of LysGluGlu, Extracellular
   H+ [extracellular] + Lysyl-Glutamyl-Glutamate [extracellular] <=> H+ [cytosol] + Lysyl-Glutamyl-Glutamate [cytosol]
   Genes: V3C99_005060

2552. Transport of LysLysLys, Extracellular
   H+ [extracellular] + Lysyl-Lysyl-Lysine [extracellular] <=> H+ [cytosol] + Lysyl-Lysyl-Lysine [cytosol]
   Genes: V3C99_005060

2553. Transport of LysPheIle, Extracellular
   H+ [extracellular] + Lysyl-Phenylalanyl-Isoleucine [extracellular] <=> H+ [cytosol] + Lysyl-Phenylalanyl-Isoleucine [cytosol]
   Genes: V3C99_005060

2554. Transport of LysTrpArg, Extracellular
   H+ [extracellular] + Lysyl-Tryptophanyl-Arginine [extracellular] <=> H+ [cytosol] + Lysyl-Tryptophanyl-Arginine [cytosol]
   Genes: V3C99_005060

2555. Transport of LysTyrIle, Extracellular
   H+ [extracellular] + Lysyl-Tyrosyl-Isoleucine [extracellular] <=> H+ [cytosol] + Lysyl-Tyrosyl-Isoleucine [cytosol]
   Genes: V3C99_005060

2556. Transport of LysValPhe, Extracellular
   H+ [extracellular] + Lysyl-Valyl-Phenylalanine [extracellular] <=> H+ [cytosol] + Lysyl-Valyl-Phenylalanine [cytosol]
   Genes: V3C99_005060

2557. Transport of LysValTrp, Extracellular
   H+ [extracellular] + Lysyl-Valyl-Tryptophan [extracellular] <=> H+ [cytosol] + Lysyl-Valyl-Tryptophan [cytosol]
   Genes: V3C99_005060

2558. Transport of MetArgLeu, Extracellular
   H+ [extracellular] + Methionyl-Arginyl-Leucine [extracellular] <=> H+ [cytosol] + Methionyl-Arginyl-Leucine [cytosol]
   Genes: V3C99_005060

2559. Transport of MetAsnTyr, Extracellular
   H+ [extracellular] + Methionyl-Asparaginyl-Tyrosine [extracellular] <=> H+ [cytosol] + Methionyl-Asparaginyl-Tyrosine [cytosol]
   Genes: V3C99_005060

2560. Transport of MetGlnTyr, Extracellular
   H+ [extracellular] + Methionyl-Glutaminyl-Tyrosine [extracellular] <=> H+ [cytosol] + Methionyl-Glutaminyl-Tyrosine [cytosol]
   Genes: V3C99_005060

2561. Transport of MetGlyArg, Extracellular
   H+ [extracellular] + Methionyl-Glycyl-Arginine [extracellular] <=> H+ [cytosol] + Methionyl-Glycyl-Arginine [cytosol]
   Genes: V3C99_005060

2562. Transport of MetHisLys, Extracellular
   H+ [extracellular] + Methionyl-Histidyl-Lysine [extracellular] <=> H+ [cytosol] + Methionyl-Histidyl-Lysine [cytosol]
   Genes: V3C99_005060

2563. Transport of MetMetIle, Extracellular
   H+ [extracellular] + Methionyl-Methionyl-Isoleucine [extracellular] <=> H+ [cytosol] + Methionyl-Methionyl-Isoleucine [cytosol]
   Genes: V3C99_005060

2564. Transport of MetPheArg, Extracellular
   H+ [extracellular] + Methionyl-Phenylalanyl-Arginine [extracellular] <=> H+ [cytosol] + Methionyl-Phenylalanyl-Arginine [cytosol]
   Genes: V3C99_005060

2565. Transport of MetTrpPhe, Extracellular
   H+ [extracellular] + Methionyl-Tryptophanyl-Phenylalanine [extracellular] <=> H+ [cytosol] + Methionyl-Tryptophanyl-Phenylalanine [cytosol]
   Genes: V3C99_005060

2566. Transport of PheAsnMet, Extracellular
   H+ [extracellular] + Phenylalanyl-Asparaginyl-Methionine [extracellular] <=> H+ [cytosol] + Phenylalanyl-Asparaginyl-Methionine [cytosol]
   Genes: V3C99_005060

2567. Transport of PheAsp, Extracellular
   H+ [extracellular] + Phenylalanyl-Aspartate [extracellular] <=> H+ [cytosol] + Phenylalanyl-Aspartate [cytosol]
   Genes: V3C99_005060

2568. Transport of PheGlnPhe, Extracellular
   H+ [extracellular] + Phenylalanyl-Glutaminyl-Phenylalanine [extracellular] <=> H+ [cytosol] + Phenylalanyl-Glutaminyl-Phenylalanine [cytosol]
   Genes: V3C99_005060

2569. Transport of PheLeu, Extracellular
   H+ [extracellular] + Phenylalanyl-Leucine [extracellular] <=> H+ [cytosol] + Phenylalanyl-Leucine [cytosol]
   Genes: V3C99_005060

2570. Transport of PheLeuAsp, Extracellular
   H+ [extracellular] + Phenylalanyl-Leucyl-Aspartate [extracellular] <=> H+ [cytosol] + Phenylalanyl-Leucyl-Aspartate [cytosol]
   Genes: V3C99_005060

2571. Transport of PheLeuHis, Extracellular
   H+ [extracellular] + Phenylalanyl-Leucyl-Histidine [extracellular] <=> H+ [cytosol] + Phenylalanyl-Leucyl-Histidine [cytosol]
   Genes: V3C99_005060

2572. Transport of PheLysAla, Extracellular
   H+ [extracellular] + Phenylalanyl-Lysyl-Alanine [extracellular] <=> H+ [cytosol] + Phenylalanyl-Lysyl-Alanine [cytosol]
   Genes: V3C99_005060

2573. Transport of PheLysPro, Extracellular
   H+ [extracellular] + Phenylalanyl-Lysyl-Proline [extracellular] <=> H+ [cytosol] + Phenylalanyl-Lysyl-Proline [cytosol]
   Genes: V3C99_005060

2574. Transport of PhePhe, Extracellular
   H+ [extracellular] + Phenylalanyl-Phenylalanine [extracellular] <=> H+ [cytosol] + Phenylalanyl-Phenylalanine [cytosol]
   Genes: V3C99_005060

2575. Transport of PhePheAsn, Extracellular
   H+ [extracellular] + Phenylalanyl-Phenylalaninyl-Asparagine [extracellular] <=> H+ [cytosol] + Phenylalanyl-Phenylalaninyl-Asparagine [cytosol]
   Genes: V3C99_005060

2576. Transport of PhePheThr, Extracellular
   H+ [extracellular] + Phenylalanyl-Phenylalaninyl-Threonine [extracellular] <=> H+ [cytosol] + Phenylalanyl-Phenylalaninyl-Threonine [cytosol]
   Genes: V3C99_005060

2577. Transport of PheProArg, Extracellular
   H+ [extracellular] + Phenylalanyl-Prolyl-Arginine [extracellular] <=> H+ [cytosol] + Phenylalanyl-Prolyl-Arginine [cytosol]
   Genes: V3C99_005060

2578. Transport of PheSerTrp, Extracellular
   H+ [extracellular] + Phenylalanyl-Seryl-Tryptophan [extracellular] <=> H+ [cytosol] + Phenylalanyl-Seryl-Tryptophan [cytosol]
   Genes: V3C99_005060

2579. Transport of PheThrLys, Extracellular
   H+ [extracellular] + Phenylalanyl-Threonyl-Lysine [extracellular] <=> H+ [cytosol] + Phenylalanyl-Threonyl-Lysine [cytosol]
   Genes: V3C99_005060

2580. Transport of PheTrpLeu, Extracellular
   H+ [extracellular] + Phenylalanyl-Tryptophanyl-Leucine [extracellular] <=> H+ [cytosol] + Phenylalanyl-Tryptophanyl-Leucine [cytosol]
   Genes: V3C99_005060

2581. Transport of Phetyr, Extracellular
   H+ [extracellular] + Phenylalanyl-Tyrosine [extracellular] <=> H+ [cytosol] + Phenylalanyl-Tyrosine [cytosol]
   Genes: V3C99_005060

2582. Transport of PheTyrGln, Extracellular
   H+ [extracellular] + Phenylalanyl-Tyrosinyl-Glutamine [extracellular] <=> H+ [cytosol] + Phenylalanyl-Tyrosinyl-Glutamine [cytosol]
   Genes: V3C99_005060

2583. Transport of PheTyrLys, Extracellular
   H+ [extracellular] + Phenylalanyl-Tyrosinyl-Lysine [extracellular] <=> H+ [cytosol] + Phenylalanyl-Tyrosinyl-Lysine [cytosol]
   Genes: V3C99_005060

2584. Transport of ProArgAsp, Extracellular
   H+ [extracellular] + Prolyl-Arginyl-Aspartate [extracellular] <=> H+ [cytosol] + Prolyl-Arginyl-Aspartate [cytosol]
   Genes: V3C99_005060

2585. Transport of ProArgCys, Extracellular
   H+ [extracellular] + Prolyl-Arginyl-Cysteine [extracellular] <=> H+ [cytosol] + Prolyl-Arginyl-Cysteine [cytosol]
   Genes: V3C99_005060

2586. Transport of ProAsnCys, Extracellular
   H+ [extracellular] + Prolyl-Asparaginyl-Cysteine [extracellular] <=> H+ [cytosol] + Prolyl-Asparaginyl-Cysteine [cytosol]
   Genes: V3C99_005060

2587. Transport of ProCys, Extracellular
   H+ [extracellular] + Prolyl-Cysteine [extracellular] <=> H+ [cytosol] + Prolyl-Cysteine [cytosol]
   Genes: V3C99_005060

2588. Transport of ProGlnPro, Extracellular
   H+ [extracellular] + Prolyl-Glutaminyl-Proline [extracellular] <=> H+ [cytosol] + Prolyl-Glutaminyl-Proline [cytosol]
   Genes: V3C99_005060

2589. Transport of ProGluLys, Extracellular
   H+ [extracellular] + Prolyl-Glutamatsyl-Lysine [extracellular] <=> H+ [cytosol] + Prolyl-Glutamatsyl-Lysine [cytosol]
   Genes: V3C99_005060

2590. Transport of ProHis, Extracellular
   H+ [extracellular] + Prolyl-Histidine [extracellular] <=> H+ [cytosol] + Prolyl-Histidine [cytosol]
   Genes: V3C99_005060

2591. Transport of ProHisTyr, Extracellular
   H+ [extracellular] + Prolyl-Histidyl-Tyrosine [extracellular] <=> H+ [cytosol] + Prolyl-Histidyl-Tyrosine [cytosol]
   Genes: V3C99_005060

2592. Transport of ProLeuArg, Extracellular
   H+ [extracellular] + Prolyl-Leucyl-Arginine [extracellular] <=> H+ [cytosol] + Prolyl-Leucyl-Arginine [cytosol]
   Genes: V3C99_005060

2593. Transport of ProLysPro, Extracellular
   H+ [extracellular] + Prolyl-Lysyl-Proline [extracellular] <=> H+ [cytosol] + Prolyl-Lysyl-Proline [cytosol]
   Genes: V3C99_005060

2594. Transport of ProPhe, Extracellular
   H+ [extracellular] + Prolyl-Phenylalanine [extracellular] <=> H+ [cytosol] + Prolyl-Phenylalanine [cytosol]
   Genes: V3C99_005060

2595. Transport of ProProArg, Extracellular
   H+ [extracellular] + Prolyl-Prolyl-Arginine [extracellular] <=> H+ [cytosol] + Prolyl-Prolyl-Arginine [cytosol]
   Genes: V3C99_005060

2596. Transport of ProProPro, Extracellular
   H+ [extracellular] + Prolyl-Prolyl-Proline [extracellular] <=> H+ [cytosol] + Prolyl-Prolyl-Proline [cytosol]
   Genes: V3C99_005060

2597. Transport of ProTrpLys, Extracellular
   H+ [extracellular] + Prolyl-Tryptophanyl-Lysine [extracellular] <=> H+ [cytosol] + Prolyl-Tryptophanyl-Lysine [cytosol]
   Genes: V3C99_005060

2598. Transport of ProTrpThr, Extracellular
   H+ [extracellular] + Prolyl-Tryptophanyl-Threonine [extracellular] <=> H+ [cytosol] + Prolyl-Tryptophanyl-Threonine [cytosol]
   Genes: V3C99_005060

2599. Transport of ProValGln, Extracellular
   H+ [extracellular] + Prolyl-Valyl-Glutamine [extracellular] <=> H+ [cytosol] + Prolyl-Valyl-Glutamine [cytosol]
   Genes: V3C99_005060

2600. Transport of SerArgAla, Extracellular
   H+ [extracellular] + Seryl-Arginyl-Alanine [extracellular] <=> H+ [cytosol] + Seryl-Arginyl-Alanine [cytosol]
   Genes: V3C99_005060

2601. Transport of SerArgTrp, Extracellular
   H+ [extracellular] + Seryl-Arginyl-Tryptophan [extracellular] <=> H+ [cytosol] + Seryl-Arginyl-Tryptophan [cytosol]
   Genes: V3C99_005060

2602. Transport of SerCysArg, Extracellular
   H+ [extracellular] + Seryl-Cysteinyl-Arginine [extracellular] <=> H+ [cytosol] + Seryl-Cysteinyl-Arginine [cytosol]
   Genes: V3C99_005060

2603. Transport of SerGlyGlu, Extracellular
   H+ [extracellular] + Seryl-Glycyl-Glutamate [extracellular] <=> H+ [cytosol] + Seryl-Glycyl-Glutamate [cytosol]
   Genes: V3C99_005060

2604. Transport of SerLysHis, Extracellular
   H+ [extracellular] + Seryl-Lysyl-Histidine [extracellular] <=> H+ [cytosol] + Seryl-Lysyl-Histidine [cytosol]
   Genes: V3C99_005060

2605. Transport of SerPheLys, Extracellular
   H+ [extracellular] + Seryl-Phenylalanyl-Lysine [extracellular] <=> H+ [cytosol] + Seryl-Phenylalanyl-Lysine [cytosol]
   Genes: V3C99_005060

2606. Transport of SerTrpHis, Extracellular
   H+ [extracellular] + Seryl-Tryptophanyl-Histidine [extracellular] <=> H+ [cytosol] + Seryl-Tryptophanyl-Histidine [cytosol]
   Genes: V3C99_005060

2607. Transport of ThrArgTyr, Extracellular
   H+ [extracellular] + Threonyl-Arginyl-Tyrosine [extracellular] <=> H+ [cytosol] + Threonyl-Arginyl-Tyrosine [cytosol]
   Genes: V3C99_005060

2608. Transport of ThrAsnTyr, Extracellular
   H+ [extracellular] + Threonyl-Asparaginyl-Tyrosine [extracellular] <=> H+ [cytosol] + Threonyl-Asparaginyl-Tyrosine [cytosol]
   Genes: V3C99_005060

2609. Transport of ThrGlnGlu, Extracellular
   H+ [extracellular] + Threonyl-Glutaminyl-Glutamate [extracellular] <=> H+ [cytosol] + Threonyl-Glutaminyl-Glutamate [cytosol]
   Genes: V3C99_005060

2610. Transport of ThrGlnTyr, Extracellular
   H+ [extracellular] + Threonyl-Glutaminyl-Tyrosine [extracellular] <=> H+ [cytosol] + Threonyl-Glutaminyl-Tyrosine [cytosol]
   Genes: V3C99_005060

2611. Transport of ThrHisHis, Extracellular
   H+ [extracellular] + Threonyl-Histidinyl-Histidine [extracellular] <=> H+ [cytosol] + Threonyl-Histidinyl-Histidine [cytosol]
   Genes: V3C99_005060

2612. Transport of ThrIleArg, Extracellular
   H+ [extracellular] + Threonyl-Isoleucyl-Arginine [extracellular] <=> H+ [cytosol] + Threonyl-Isoleucyl-Arginine [cytosol]
   Genes: V3C99_005060

2613. Transport of ThrMetArg, Extracellular
   H+ [extracellular] + Threonyl-Methionyl-Arginine [extracellular] <=> H+ [cytosol] + Threonyl-Methionyl-Arginine [cytosol]
   Genes: V3C99_005060

2614. Transport of ThrPheArg, Extracellular
   H+ [extracellular] + Threonyl-Phenylalanyl-Arginine [extracellular] <=> H+ [cytosol] + Threonyl-Phenylalanyl-Arginine [cytosol]
   Genes: V3C99_005060

2615. Transport of ThrSerArg, Extracellular
   H+ [extracellular] + Threonyl-Seryl-Arginine [extracellular] <=> H+ [cytosol] + Threonyl-Seryl-Arginine [cytosol]
   Genes: V3C99_005060

2616. Transport of ThrThrArg, Extracellular
   H+ [extracellular] + Threonyl-Threonyl-Arginine [extracellular] <=> H+ [cytosol] + Threonyl-Threonyl-Arginine [cytosol]
   Genes: V3C99_005060

2617. Transport of ThrTyrMet, Extracellular
   H+ [extracellular] + Threonyl-Tyrosyl-Methionine [extracellular] <=> H+ [cytosol] + Threonyl-Tyrosyl-Methionine [cytosol]
   Genes: V3C99_005060

2618. Transport of TrpAlaPro, Extracellular
   H+ [extracellular] + Tryptophanyl-Alanyl-Proline [extracellular] <=> H+ [cytosol] + Tryptophanyl-Alanyl-Proline [cytosol]
   Genes: V3C99_005060

2619. Transport of TrpArgAla, Extracellular
   H+ [extracellular] + Tryptophanyl-Arginyl-Alanine [extracellular] <=> H+ [cytosol] + Tryptophanyl-Arginyl-Alanine [cytosol]
   Genes: V3C99_005060

2620. Transport of TrpAspAsp, Extracellular
   H+ [extracellular] + Tryptophanyl-Aspartyl-Aspartate [extracellular] <=> H+ [cytosol] + Tryptophanyl-Aspartyl-Aspartate [cytosol]
   Genes: V3C99_005060

2621. Transport of TrpGlnGln, Extracellular
   H+ [extracellular] + Tryptophanyl-Glutaminyl-Glutamine [extracellular] <=> H+ [cytosol] + Tryptophanyl-Glutaminyl-Glutamine [cytosol]
   Genes: V3C99_005060

2622. Transport of TrpGluGly, Extracellular
   H+ [extracellular] + Tryptophanyl-Glutamyl-Glycine [extracellular] <=> H+ [cytosol] + Tryptophanyl-Glutamyl-Glycine [cytosol]
   Genes: V3C99_005060

2623. Transport of TrpGluLeu, Extracellular
   H+ [extracellular] + Tryptophanyl-Glutamyl-Leucine [extracellular] <=> H+ [cytosol] + Tryptophanyl-Glutamyl-Leucine [cytosol]
   Genes: V3C99_005060

2624. Transport of TrpGluPro, Extracellular
   H+ [extracellular] + Tryptophanyl-Glutamyl-Proline [extracellular] <=> H+ [cytosol] + Tryptophanyl-Glutamyl-Proline [cytosol]
   Genes: V3C99_005060

2625. Transport of TrpGluTyr, Extracellular
   H+ [extracellular] + Tryptophanyl-Glutamyl-Tyrosine [extracellular] <=> H+ [cytosol] + Tryptophanyl-Glutamyl-Tyrosine [cytosol]
   Genes: V3C99_005060

2626. Transport of TrpGlyLeu, Extracellular
   H+ [extracellular] + Tryptophanyl-Glycyl-Leucine [extracellular] <=> H+ [cytosol] + Tryptophanyl-Glycyl-Leucine [cytosol]
   Genes: V3C99_005060

2627. Transport of TrpGlyPhe, Extracellular
   H+ [extracellular] + Tryptophanyl-Glycyl-Phenylalanine [extracellular] <=> H+ [cytosol] + Tryptophanyl-Glycyl-Phenylalanine [cytosol]
   Genes: V3C99_005060

2628. Transport of TrpGlyVal, Extracellular
   H+ [extracellular] + Tryptophanyl-Glycyl-Valine [extracellular] <=> H+ [cytosol] + Tryptophanyl-Glycyl-Valine [cytosol]
   Genes: V3C99_005060

2629. Transport of TrpHisMet, Extracellular
   H+ [extracellular] + Tryptophanyl-Histidyl-Methionine [extracellular] <=> H+ [cytosol] + Tryptophanyl-Histidyl-Methionine [cytosol]
   Genes: V3C99_005060

2630. Transport of TrpIleLys, Extracellular
   H+ [extracellular] + Tryptophanyl-Isoleucyl-Lysine [extracellular] <=> H+ [cytosol] + Tryptophanyl-Isoleucyl-Lysine [cytosol]
   Genes: V3C99_005060

2631. Transport of TrpIleTrp, Extracellular
   H+ [extracellular] + Tryptophanyl-Isoleucyl-Tryptophan [extracellular] <=> H+ [cytosol] + Tryptophanyl-Isoleucyl-Tryptophan [cytosol]
   Genes: V3C99_005060

2632. Transport of TrpLeuVal, Extracellular
   H+ [extracellular] + Tryptophanyl-Leucyl-Valine [extracellular] <=> H+ [cytosol] + Tryptophanyl-Leucyl-Valine [cytosol]
   Genes: V3C99_005060

2633. Transport of TrpLys, Extracellular
   H+ [extracellular] + Tryptophanyl-Lysine [extracellular] <=> H+ [cytosol] + Tryptophanyl-Lysine [cytosol]
   Genes: V3C99_005060

2634. Transport of TrpMetArg, Extracellular
   H+ [extracellular] + Tryptophanyl-Methionyl-Arginine [extracellular] <=> H+ [cytosol] + Tryptophanyl-Methionyl-Arginine [cytosol]
   Genes: V3C99_005060

2635. Transport of TrpMetVal, Extracellular
   H+ [extracellular] + Tryptophanyl-Methionyl-Valine [extracellular] <=> H+ [cytosol] + Tryptophanyl-Methionyl-Valine [cytosol]
   Genes: V3C99_005060

2636. Transport of TrpPhe, Extracellular
   H+ [extracellular] + Tryptophanyl-Phenylalanine [extracellular] <=> H+ [cytosol] + Tryptophanyl-Phenylalanine [cytosol]
   Genes: V3C99_005060

2637. Transport of TrpProGly, Extracellular
   H+ [extracellular] + Tryptophanyl-Prolyl-Glycine [extracellular] <=> H+ [cytosol] + Tryptophanyl-Prolyl-Glycine [cytosol]
   Genes: V3C99_005060

2638. Transport of TrpProLeu, Extracellular
   H+ [extracellular] + Tryptophanyl-Prolyl-Leucine [extracellular] <=> H+ [cytosol] + Tryptophanyl-Prolyl-Leucine [cytosol]
   Genes: V3C99_005060

2639. Transport of TrpProVal, Extracellular
   H+ [extracellular] + Tryptophanyl-Prolyl-Valine [extracellular] <=> H+ [cytosol] + Tryptophanyl-Prolyl-Valine [cytosol]
   Genes: V3C99_005060

2640. Transport of TrpSerTyr, Extracellular
   H+ [extracellular] + Tryptophanyl-Seryl-Tyrosine [extracellular] <=> H+ [cytosol] + Tryptophanyl-Seryl-Tyrosine [cytosol]
   Genes: V3C99_005060

2641. Transport of TrpThrGlu, Extracellular
   H+ [extracellular] + Tryptophanyl-Threonyl-Glutamate [extracellular] <=> H+ [cytosol] + Tryptophanyl-Threonyl-Glutamate [cytosol]
   Genes: V3C99_005060

2642. Transport of TrpThrIle, Extracellular
   H+ [extracellular] + Tryptophanyl-Threonyl-Isoleucine [extracellular] <=> H+ [cytosol] + Tryptophanyl-Threonyl-Isoleucine [cytosol]
   Genes: V3C99_005060

2643. Transport of TrpThrTyr, Extracellular
   H+ [extracellular] + Tryptophanyl-Threonyl-Tyrosine [extracellular] <=> H+ [cytosol] + Tryptophanyl-Threonyl-Tyrosine [cytosol]
   Genes: V3C99_005060

2644. Transport of TrpTyrGln, Extracellular
   H+ [extracellular] + Tryptophanyl-Tyrosyl-Glutamine [extracellular] <=> H+ [cytosol] + Tryptophanyl-Tyrosyl-Glutamine [cytosol]
   Genes: V3C99_005060

2645. Transport of Trptyrtyr, Extracellular
   H+ [extracellular] + Tryptophanyl-Tyrosyl-Tyrosine [extracellular] <=> H+ [cytosol] + Tryptophanyl-Tyrosyl-Tyrosine [cytosol]
   Genes: V3C99_005060

2646. Transport of TrpValAsp, Extracellular
   H+ [extracellular] + Tryptophanyl-Valyl-Aspartate [extracellular] <=> H+ [cytosol] + Tryptophanyl-Valyl-Aspartate [cytosol]
   Genes: V3C99_005060

2647. Transport of TyrAla, Extracellular
   H+ [extracellular] + Tyrosyl-Alanine [extracellular] <=> H+ [cytosol] + Tyrosyl-Alanine [cytosol]
   Genes: V3C99_005060

2648. Transport of TyrAlaPhe, Extracellular
   H+ [extracellular] + Tyrosyl-Alaninyl-Phenylalanine [extracellular] <=> H+ [cytosol] + Tyrosyl-Alaninyl-Phenylalanine [cytosol]
   Genes: V3C99_005060

2649. Transport of TyrArgGlu, Extracellular
   H+ [extracellular] + Tyrosyl-Arginyl-Glutamate [extracellular] <=> H+ [cytosol] + Tyrosyl-Arginyl-Glutamate [cytosol]
   Genes: V3C99_005060

2650. Transport of TyrArgSer, Extracellular
   H+ [extracellular] + Tyrosyl-Arginyl-Serine [extracellular] <=> H+ [cytosol] + Tyrosyl-Arginyl-Serine [cytosol]
   Genes: V3C99_005060

2651. Transport of TyrAspArg, Extracellular
   H+ [extracellular] + Tyrosyl-Aspartyl-Arginine [extracellular] <=> H+ [cytosol] + Tyrosyl-Aspartyl-Arginine [cytosol]
   Genes: V3C99_005060

2652. Transport of TyrCysGly, Extracellular
   H+ [extracellular] + Tyrosyl-Cysteinyl-Glycine [extracellular] <=> H+ [cytosol] + Tyrosyl-Cysteinyl-Glycine [cytosol]
   Genes: V3C99_005060

2653. Transport of TyrCysThr, Extracellular
   H+ [extracellular] + Tyrosyl-Cysteinyl-Threonine [extracellular] <=> H+ [cytosol] + Tyrosyl-Cysteinyl-Threonine [cytosol]
   Genes: V3C99_005060

2654. Transport of TyrGlu, Extracellular
   H+ [extracellular] + Tyrosyl-Glutamate [extracellular] <=> H+ [cytosol] + Tyrosyl-Glutamate [cytosol]
   Genes: V3C99_005060

2655. Transport of TyrLeuArg, Extracellular
   H+ [extracellular] + Tyrosyl-Leucyl-Arginine [extracellular] <=> H+ [cytosol] + Tyrosyl-Leucyl-Arginine [cytosol]
   Genes: V3C99_005060

2656. Transport of TyrPheTyr, Extracellular
   H+ [extracellular] + Tyrosyl-Phenylalanyl-Tyrosine [extracellular] <=> H+ [cytosol] + Tyrosyl-Phenylalanyl-Tyrosine [cytosol]
   Genes: V3C99_005060

2657. Transport of TyrThr, Extracellular
   H+ [extracellular] + Tyrosyl-Threonine [extracellular] <=> H+ [cytosol] + Tyrosyl-Threonine [cytosol]
   Genes: V3C99_005060

2658. Transport of TyrTrpPhe, Extracellular
   H+ [extracellular] + Tyrosyl-Tryptophanyl-Phenylalanine [extracellular] <=> H+ [cytosol] + Tyrosyl-Tryptophanyl-Phenylalanine [cytosol]
   Genes: V3C99_005060

2659. Transport of Tyrtyr, Extracellular
   H+ [extracellular] + Tyrosyl-Tyrosine [extracellular] <=> H+ [cytosol] + Tyrosyl-Tyrosine [cytosol]
   Genes: V3C99_005060

2660. Transport of TyrValMet, Extracellular
   H+ [extracellular] + Tyrosyl-Valyl-Methionine [extracellular] <=> H+ [cytosol] + Tyrosyl-Valyl-Methionine [cytosol]
   Genes: V3C99_005060

2661. Transport of ValArgGly, Extracellular
   H+ [extracellular] + Valyl-Arginyl-Glycine [extracellular] <=> H+ [cytosol] + Valyl-Arginyl-Glycine [cytosol]
   Genes: V3C99_005060

2662. Transport of ValHisAsn, Extracellular
   H+ [extracellular] + Valyl-Histidyl-Asparagine [extracellular] <=> H+ [cytosol] + Valyl-Histidyl-Asparagine [cytosol]
   Genes: V3C99_005060

2663. Transport of ValLeuPhe, Extracellular
   H+ [extracellular] + Valyl-Leucyl-Phenylalanine [extracellular] <=> H+ [cytosol] + Valyl-Leucyl-Phenylalanine [cytosol]
   Genes: V3C99_005060

2664. Transport of ValLysTyr, Extracellular
   H+ [extracellular] + Valyl-Lysyl-Tyrosine [extracellular] <=> H+ [cytosol] + Valyl-Lysyl-Tyrosine [cytosol]
   Genes: V3C99_005060

2665. Transport of ValPheArg, Extracellular
   H+ [extracellular] + Valyl-Phenylalanyl-Arginine [extracellular] <=> H+ [cytosol] + Valyl-Phenylalanyl-Arginine [cytosol]
   Genes: V3C99_005060

2666. Transport of ValProTrp, Extracellular
   H+ [extracellular] + Valyl-Prolyl-Tryptophan [extracellular] <=> H+ [cytosol] + Valyl-Prolyl-Tryptophan [cytosol]
   Genes: V3C99_005060

2667. Transport of ValSerArg, Extracellular
   H+ [extracellular] + Valyl-Seryl-Arginine [extracellular] <=> H+ [cytosol] + Valyl-Seryl-Arginine [cytosol]
   Genes: V3C99_005060

2668. Transport of ValTrpPhe, Extracellular
   H+ [extracellular] + Valyl-Tryptophanyl-Phenylalanine [extracellular] <=> H+ [cytosol] + Valyl-Tryptophanyl-Phenylalanine [cytosol]
   Genes: V3C99_005060

2669. Transport of ValTrpVal, Extracellular
   H+ [extracellular] + Valyl-Tryptophanyl-Valine [extracellular] <=> H+ [cytosol] + Valyl-Tryptophanyl-Valine [cytosol]
   Genes: V3C99_005060

2670. Transport of ValVal, Extracellular
   H+ [extracellular] + Valyl-Valine [extracellular] <=> H+ [cytosol] + Valyl-Valine [cytosol]
   Genes: V3C99_005060

2671. Transport of TrpGlyAsp, Extracellular
   H+ [extracellular] + Tryptophanyl-Glycyl-Aspartate [extracellular] <=> H+ [cytosol] + Tryptophanyl-Glycyl-Aspartate [cytosol]
   Genes: V3C99_005060

2672. Transport of 2-Palmitoylglycerophosphocholine
   2-Palmitoylglycerophosphocholine [extracellular] <=> 2-Palmitoylglycerophosphocholine [cytosol]

2673. Transport of 1-Gamma-Linolenoyl-Cholesterol, Cholesterol-Ester (18:3, Delta 6, 9, 12)
   1-Gamma-Linolenoyl-Cholesterol, Cholesterol-Ester (18:3, Delta 6, 9, 12) [extracellular] <=> 1-Gamma-Linolenoyl-Cholesterol, Cholesterol-Ester (18:3, Delta 6, 9, 12) [cytosol]

2674. Intracellular Transport of 1-Gamma-Linolenoyl-Cholesterol, Cholesterol-Ester (18:3, Delta 6, 9, 12)
   1-Gamma-Linolenoyl-Cholesterol, Cholesterol-Ester (18:3, Delta 6, 9, 12) [cytosol] <=> 1-Gamma-Linolenoyl-Cholesterol, Cholesterol-Ester (18:3, Delta 6, 9, 12) [lysosome]

2675. Transport of 1-Gamma-Linolenoyl-Cholesterol, Cholesterol-Ester (18:2, Delta 9, 12)
   1-Linoleoyl-Cholesterol, Cholesterol-Ester (18:2, Delta 9, 12) [extracellular] <=> 1-Linoleoyl-Cholesterol, Cholesterol-Ester (18:2, Delta 9, 12) [cytosol]

2676. Intracellular Transport of 1-Linoleoyl-Cholesterol, Cholesterol-Ester (18:2, Delta 9, 12)
   1-Linoleoyl-Cholesterol, Cholesterol-Ester (18:2, Delta 9, 12) [cytosol] <=> 1-Linoleoyl-Cholesterol, Cholesterol-Ester (18:2, Delta 9, 12) [lysosome]